L-cysteine biosynthesis in Marinomonas profundimaris

Class: Amino-acid biosynthesis. Proteins placed by automatic annotation (unreviewed entries).

Sub-pathway: L-cysteine from L-serine
Step 1 of 2: serine O-acetyltransferase (EC 2.3.1.30). Genes: cysE (D104_16730, W1RNY1)
  L-serine + acetyl-CoA = O-acetyl-L-serine + CoA [RHEA:24560]
Step 2 of 2: cysteine synthase (EC 2.5.1.47). Genes: D104_15405 (W1RRZ7), D104_09355 (W1RTQ9)
  O-acetyl-L-serine + hydrogen sulfide = L-cysteine + acetate [RHEA:14829]
